Organism: Daucus carota
Source: MapMan bin assignment (PLAZA 5.0)

Genes assigned to this bin (1):
- DCAR_013064

MapMan bin: Nucleotide metabolism > pyrimidines > de novo biosynthesis > dihydroorotase
Identifier: 6.2.1.3
Parent bin: Nucleotide metabolism > pyrimidines > de novo biosynthesis
